Organism: Antarctobacter heliothermus SMS3, genome GCF_002237555.1 (Alphaproteobacteria); 4 of 4 orthologous groups of one pathway present.

- SerA, Phosphoglycerate dehydrogenase (COG0111; EC 1.1.1.95): ANTHELSMS3_RS04645 (WP_094033859.1, 329 aa), ANTHELSMS3_RS07130 (WP_094034268.1, 533 aa), ANTHELSMS3_RS08535 (WP_094034497.1, 328 aa), ANTHELSMS3_RS10635 (WP_094034847.1, 310 aa), ANTHELSMS3_RS12725 (WP_094035187.1, 318 aa), ANTHELSMS3_RS13110 (WP_157733506.1, 310 aa), ANTHELSMS3_RS22120 (WP_094036766.1, 325 aa)
  (2R)-3-phosphoglycerate + NAD(+) = 3-phosphooxypyruvate + NADH + H(+)
- SerC, Phosphoserine aminotransferase (COG1932; EC 2.6.1.52): ANTHELSMS3_RS07125 (WP_094034267.1, 384 aa)
  (1) O-phospho-L-serine + 2-oxoglutarate = 3-phosphooxypyruvate + L-glutamate. (2) 4-(phosphooxy)-L-threonine + 2-oxoglutarate = (R)-3-hydroxy-2-oxo-4-phosphooxybutanoate + L-glutamate
- SerB, Phosphoserine phosphatase (COG0560; EC 3.1.3.3): ANTHELSMS3_RS06100 (WP_094034107.1, 289 aa), ANTHELSMS3_RS21940 (WP_094036737.1, 496 aa)
  (1) O-phospho-L-serine + H2O = L-serine + phosphate. (2) O-phospho-D-serine + H2O = D-serine + phosphate
- GlyA, Glycine/serine hydroxymethyltransferase (COG0112; EC 2.1.2.1): ANTHELSMS3_RS01905 (WP_094033395.1, 431 aa)
  (6R)-5,10-methylene-5,6,7,8-tetrahydrofolate + glycine + H2O = (6S)-5,6,7,8-tetrahydrofolate + L-serine

Pathway or system: Serine biosynthesis.
